2-oxoglutarate decarboxylation to succinyl-CoA

Organism: Salvia miltiorrhiza Bunge
Source: RedsageCyc enzyme list, placed on PMN pathways by enzyme name (computationally predicted pathway/genome database)

Reactions in order:
1. 2-oxoglutarate + a [2-oxoglutarate dehydrogenase E2 protein] N6-lipoyl-L-lysine + H+ => a [2-oxoglutarate dehydrogenase E2 protein] N6-S-succinyldihydrolipoyl-L-lysine + CO2 (EC 1.2.4.2; 2OXOGLUTDECARB-RXN)
   enzyme: 2-oxoglutarate decarboxylase, encoded by SMIL_00005068, SMIL_00002258
   follows step 3
2. coenzyme A + a [2-oxoglutarate dehydrogenase E2 protein] N6-S-succinyldihydrolipoyl-L-lysine => succinyl-CoA + a [2-oxoglutarate dehydrogenase E2 protein] N6-dihydrolipoyl-L-lysine (EC 2.3.1.61; RXN0-1147)
   enzyme: dihydrolipoyltranssuccinylase, encoded by SMIL_00017251
3. a [2-oxoglutarate dehydrogenase E2 protein] N6-dihydrolipoyl-L-lysine + NAD+ => a [2-oxoglutarate dehydrogenase E2 protein] N6-lipoyl-L-lysine + NADH + H+ (EC 1.8.1.4; RXN-7716)
   no enzyme is linked to this step in the database

Genes (3): SMIL_00005068, SMIL_00002258, SMIL_00017251

Identifier: PWY-5084
Synonyms: 2-oxoglutarate dehydrogenase complex; 2-ketoglutarate dehydrogenase complex; 2-oxoglutarate dehydrogenase system; 2-ketoglutarate dehydrogenase system; α-ketoglutarate dehydrogenase system
Pathway class: Respiration
Evidence in the reference record: experimental

Summary (from the reference record of this pathway):
General Information: 2-oxo acid dehydrogenase complexes convert 2-oxo acids to the corresponding acyl-CoA derivatives and produce NADH and CO2 in an irreversible reaction. Five members of this family are known at present, including the pyruvate decarboxylase complex (PDHC, see pyruvate decarboxylation to acetyl CoA), the α-ketoglutarate dehydrogenase complex (OGDHC; this pathway) and the glycine decarboxylase complex (GDHC; see photorespiration). They all function at strategic points in (usually aerobic) catabolic pathways and are subject to stringent control [PMID 9655933]. With the exception of GDHC, the 2-oxo acid dehydrogenase complexes share a common structure. They consist of three main components, namely a 2-oxo acid dehydrogenase (E1), a dihydrolipoamide acyltransferase (E2), and dihydrolipoamide dehydrogenase (E3). In mitochondria, the E1 component is a heterodimer composed of two subunits. E1, which contains a thiamin diphosphate cofactor, catalyzes the binding of the 2-oxo acid to the lipoyl group of E2, which then transfers an acyl group (the nature of the acyl group depends on the particular enzyme) to coenzyme A, forming an acyl-CoA, while reducing the lipoyl group to dihydrolipoyl. E3 then transfers the protons to NAD+, forming NADH and restoring the dihydrolipoyllysine group back to lipoyllysine. The pathway illustrated here presents the reactions catalyzed by the α-ketoglutarate dehydrogenase complex, a key enzyme of the TCA cycle II (plants and fungi). These reactions are summarized by the general reaction 2-oxoglutarate + coenzyme A + NAD+ → succinyl-CoA + CO2 + NADH.
